A KEGG organism pathway
Organism: Aminipila terrae (Prokaryotes > Bacteria > Clostridia > Aminipila)
Projected from a reference pathway through KEGG orthologs, so not all of it need apply to this organism.

Reactions
  L-Selenocystathionine => Selenohomocysteine. L-Selenocystathionine + H2O <=> Selenohomocysteine + Ammonia + Pyruvate (R04941, EC 4.4.1.13). Catalysed by cysteine-S-conjugate beta-lyase: Ami3637_07940; cysteine-S-conjugate beta-lyase: Ami3637_03060, Ami3637_15510.
  L-Selenomethionine => Selenomethionyl-tRNA(Met). ATP + L-Selenomethionine + tRNA(Met) <=> AMP + Diphosphate + Selenomethionyl-tRNA(Met) (R04773, EC 6.1.1.10). Catalysed by methionyl-tRNA synthetase: metG (Ami3637_10445).
  Selenate => Selenite. Selenite + H2O + Ferricytochrome c <=> Selenate + Ferrocytochrome c (R07229, EC 1.97.1.9). Catalysed by putative selenate reductase FAD-binding subunit: Ami3637_09100.
  Selenite => Hydrogen selenide. Hydrogen selenide + 3 NADP+ + 3 H2O <=> Selenite + 3 NADPH + 5 H+ (R03596, EC 1.8.1.9). Catalysed by thioredoxin reductase (NADPH): Ami3637_02265.
  Methylselenic acid => Methaneselenol. 2 NADPH + 2 H+ + Methylselenic acid <=> 2 NADP+ + 2 H2O + Methaneselenol (R09372, EC 1.8.1.9). Catalysed by thioredoxin reductase (NADPH): Ami3637_02265.

This pathway is Selenocompound metabolism - Aminipila terrae.
KEGG pathway amic00450
Class: Metabolism > Metabolism of other amino acids
